Phytohormone action > brassinosteroid > perception and signal transduction
Secale cereale, MapMan bin assignment (PLAZA 5.0)

Identifier: 11.3.2
Parent bin: Phytohormone action > brassinosteroid
Child terms with annotated genes: Phytohormone action > brassinosteroid > perception and signal transduction > receptor complex (20); Phytohormone action > brassinosteroid > perception and signal transduction > protein phosphatase (BSU/BSL) (4); Phytohormone action > brassinosteroid > perception and signal transduction > protein kinase (BIN2) (2); Phytohormone action > brassinosteroid > perception and signal transduction > transcription factor (BES/BZR) (6); Phytohormone action > brassinosteroid > perception and signal transduction > scaffold protein (TTL) (3)

Phytohormone action > brassinosteroid > perception and signal transduction > receptor complex (20):
- GWHGASIY010257
- GWHGASIY039233
- GWHGASIY009140
- GWHGASIY029480
- GWHGASIY019797
- GWHGASIY012042
- GWHGASIY025791
- GWHGASIY039624
- GWHGASIY029522
- GWHGASIY041218
- GWHGASIY029433
- GWHGASIY041194
- GWHGASIY002509
- GWHGASIY002365
- GWHGASIY015518
- GWHGASIY042953
- GWHGASIY013604
- GWHGASIY043242
- GWHGASIY032007
- GWHGASIY043694

Phytohormone action > brassinosteroid > perception and signal transduction > protein phosphatase (BSU/BSL) (4):
GWHGASIY024284, GWHGASIY028090, GWHGASIY001097, GWHGASIY001095

Phytohormone action > brassinosteroid > perception and signal transduction > protein kinase (BIN2) (2):
- GWHGASIY001617
- GWHGASIY014239

Phytohormone action > brassinosteroid > perception and signal transduction > transcription factor (BES/BZR) (6):
- GWHGASIY040110
- GWHGASIY013996
- GWHGASIY007599
- GWHGASIY014313
- GWHGASIY033579
- GWHGASIY013997

Phytohormone action > brassinosteroid > perception and signal transduction > scaffold protein (TTL) (3):
GWHGASIY005458 GWHGASIY014148 GWHGASIY015202
